L-lysine degradation via saccharopine pathway in Aureimonas fodinaquatilis

Class: Amino-acid degradation. Proteins placed by automatic annotation (unreviewed entries).

Sub-pathway: glutaryl-CoA from L-lysine
Step 6 of 6: dihydrolipoyllysine-residue succinyltransferase (EC 2.3.1.61). Genes: odhB (FPY71_18295, A0A5B0DPE7)
  N(6)-[(R)-dihydrolipoyl]-L-lysyl-[protein] + succinyl-CoA = N(6)-[(R)-S(8)-succinyldihydrolipoyl]-L-lysyl-[protein] + CoA [RHEA:15213]
